# Lipid metabolism > glycerolipid biosynthesis > phosphatidylethanolamine > CDP-ethanolamine pathway > serine decarboxylase

Organism: Hordeum vulgare
Source: MapMan bin assignment (PLAZA 5.0)

Genes assigned to this bin (2):
- Horvu_MOREX_2H01G445300
- Horvu_MOREX_3H01G688700

Identifier: 5.2.4.1.1
Parent bin: Lipid metabolism > glycerolipid biosynthesis > phosphatidylethanolamine > CDP-ethanolamine pathway
